IMP biosynthesis via salvage pathway in Bifidobacterium samirii

Class: Purine metabolism. Proteins placed by automatic annotation (unreviewed entries).

Sub-pathway: IMP from hypoxanthine
Step 1 of 1: hypoxanthine phosphoribosyltransferase (EC 2.4.2.8). Genes: D2E24_0064 (A0A430FX22)
  IMP + diphosphate = hypoxanthine + 5-phospho-alpha-D-ribose 1-diphosphate [RHEA:17973]
  GMP + diphosphate = guanine + 5-phospho-alpha-D-ribose 1-diphosphate [RHEA:25424]
